Lipopolysaccharide biosynthesis - Segatella baroniae
KEGG pathway sbao00540
Organism: Segatella baroniae (Prokaryotes > Bacteria > Bacteroidota > Segatella)
Genes are placed on KEGG's reference pathway by orthology. The organism may not use every step.
Only part of this genome's gene assignments is listed here.
Class: Metabolism > Glycan biosynthesis and metabolism

## Reactions
  UDP-N-acetyl-alpha-D-glucosamine => UDP-3-O-(3-hydroxytetradecanoyl)-N-acetylglucosamine. (3R)-3-Hydroxytetradecanoyl-[acyl-carrier protein] + UDP-N-acetyl-alpha-D-glucosamine <=> Acyl-carrier protein + UDP-3-O-(3-hydroxytetradecanoyl)-N-acetylglucosamine (R04567, EC 2.3.1.129). Catalysed by UDP-N-acetylglucosamine acyltransferase: lpxA (L6469_01210).
  UDP-3-O-(3-hydroxytetradecanoyl)-D-glucosamine => UDP-2,3-bis(3-hydroxytetradecanoyl)glucosamine. UDP-3-O-(3-hydroxytetradecanoyl)-D-glucosamine + (3R)-3-Hydroxytetradecanoyl-[acyl-carrier protein] <=> UDP-2,3-bis(3-hydroxytetradecanoyl)glucosamine + Acyl-carrier protein (R04550, EC 2.3.1.191). Catalysed by UDP-3-O-[3-hydroxymyristoyl] glucosamine N-acyltransferase: lpxD (L6469_01220).
  UDP-2,3-bis(3-hydroxytetradecanoyl)glucosamine + Lipid X => Lipid A disaccharide. UDP-2,3-bis(3-hydroxytetradecanoyl)glucosamine + Lipid X <=> UDP + Lipid A disaccharide (R04606, EC 2.4.1.182). Catalysed by lipid-A-disaccharide synthase: lpxB (L6469_06305).
  Lipid A disaccharide => 2,3,2'3'-Tetrakis(3-hydroxytetradecanoyl)-D-glucosaminyl-1,6-beta-D-glucosamine 1,4'-bisphosphate. ATP + Lipid A disaccharide <=> ADP + 2,3,2'3'-Tetrakis(3-hydroxytetradecanoyl)-D-glucosaminyl-1,6-beta-D-glucosamine 1,4'-bisphosphate (R04657, EC 2.7.1.130). Catalysed by tetraacyldisaccharide 4'-kinase: lpxK (L6469_00385).
